A KEGG organism pathway
Organism: Bifidobacterium coryneforme (Prokaryotes > Bacteria > Actinomycetota > Bifidobacterium)
Genes are placed on KEGG's reference pathway by orthology. The organism may not use every step.

Reactions:
Succinate semialdehyde => Succinate. Succinate semialdehyde + NAD+ + H2O <=> Succinate + NADH + H+ (R00713, EC 1.2.1.16). Catalysed by succinate-semialdehyde dehydrogenase / glutarate-semialdehyde dehydrogenase: BCOR_0671.
Succinate semialdehyde => Succinate. Succinate semialdehyde + NADP+ + H2O <=> Succinate + NADPH + H+ (R00714, EC 1.2.1.16, 1.2.1.79). Catalysed by succinate-semialdehyde dehydrogenase / glutarate-semialdehyde dehydrogenase: BCOR_0671.
Succinate <=> Fumarate. Quinone + Succinate <=> Hydroquinone + Fumarate (R02164, EC 1.3.5.1). Catalysed by succinate dehydrogenase flavoprotein subunit: BCOR_0843; succinate dehydrogenase iron-sulfur subunit: BCOR_0844.
Pyruvate => Acetyl-CoA. Acetyl-CoA + Formate <=> CoA + Pyruvate (R00212, EC 2.3.1.54). Catalysed by formate C-acetyltransferase: BCOR_0575.
Pyruvate => (S)-2-Acetolactate. (S)-2-Acetolactate + CO2 <=> 2 Pyruvate (R00226, EC 2.2.1.6). Catalysed by acetolactate synthase I/II/III large subunit: BCOR_0283; acetolactate synthase I/III small subunit: BCOR_0282.
(R)-Acetoin <=> (R,R)-Butane-2,3-diol. (R,R)-Butane-2,3-diol + NAD+ <=> (R)-Acetoin + NADH + H+ (R02946, EC 1.1.1.4). Catalysed by meso-butanediol dehydrogenase / (S,S)-butanediol dehydrogenase / diacetyl reductase: BCOR_1070.
Diacetyl => (R)-Acetoin. (R)-Acetoin + NAD+ <=> Diacetyl + NADH + H+ (R02855, EC 1.1.1.303). Catalysed by meso-butanediol dehydrogenase / (S,S)-butanediol dehydrogenase / diacetyl reductase: BCOR_1070.
Diacetyl => (S)-Acetoin. Diacetyl + NADH + H+ <=> (S)-Acetoin + NAD+ (R09078, EC 1.1.1.304). Catalysed by meso-butanediol dehydrogenase / (S,S)-butanediol dehydrogenase / diacetyl reductase: BCOR_1070.
(S)-Acetoin <=> (S,S)-Butane-2,3-diol. (S,S)-Butane-2,3-diol + NAD+ <=> (S)-Acetoin + NADH + H+ (R03707, EC 1.1.1.76). Catalysed by meso-butanediol dehydrogenase / (S,S)-butanediol dehydrogenase / diacetyl reductase: BCOR_1070.
Butanal => Butanoyl-CoA. Butanal + CoA + NAD+ <=> Butanoyl-CoA + NADH + H+ (R01172, EC 1.2.1.10). Catalysed by acetaldehyde dehydrogenase / alcohol dehydrogenase: BCOR_1176.
meso-2,3-Butanediol <=> (R)-Acetoin. meso-2,3-Butanediol + NAD+ <=> (R)-Acetoin + NADH + H+ (R10505, EC 1.1.1.-). Catalysed by meso-butanediol dehydrogenase / (S,S)-butanediol dehydrogenase / diacetyl reductase: BCOR_1070.

Name of this pathway: Butanoate metabolism - Bifidobacterium coryneforme
KEGG pathway bcor00650
Class: Metabolism > Carbohydrate metabolism
